A KEGG organism pathway
Organism: Hafnia alvei (Prokaryotes > Bacteria > Enterobacteria > Hafnia)
Genes are placed on KEGG's reference pathway by orthology. The organism may not use every step.
Only part of this genome's gene assignments is listed here.

## Reaction sequence 1 (genes listed for only part of it)
Step 1: D-Erythrose 4-phosphate <=> 4-Phospho-D-erythronate. D-Erythrose 4-phosphate + NAD+ + H2O <=> 4-Phospho-D-erythronate + NADH + H+ (R01825, EC 1.2.1.72). Catalysed by D-erythrose 4-phosphate dehydrogenase: gapA (AT03_04305).
Step 2: 4-Phospho-D-erythronate <=> 2-Oxo-3-hydroxy-4-phosphobutanoate. Reaction R04210.
Step 3: 2-Oxo-3-hydroxy-4-phosphobutanoate <=> O-Phospho-4-hydroxy-L-threonine. O-Phospho-4-hydroxy-L-threonine + 2-Oxoglutarate <=> 2-Oxo-3-hydroxy-4-phosphobutanoate + L-Glutamate (R05085, EC 2.6.1.52). Catalysed by phosphoserine aminotransferase: AT03_08280.
Step 4: O-Phospho-4-hydroxy-L-threonine => 2-Amino-3-oxo-4-phosphonooxybutyrate. O-Phospho-4-hydroxy-L-threonine + NAD+ <=> 2-Amino-3-oxo-4-phosphonooxybutyrate + NADH + H+ (R05681, EC 1.1.1.262). Catalysed by 4-hydroxythreonine-4-phosphate dehydrogenase: pdxA (AT03_18370).
Step 5: 2-Amino-3-oxo-4-phosphonooxybutyrate => 3-Amino-2-oxopropyl phosphate. 2-Amino-3-oxo-4-phosphonooxybutyrate <=> 3-Amino-2-oxopropyl phosphate + CO2 (R07406, EC 1.1.1.262). Catalysed by 4-hydroxythreonine-4-phosphate dehydrogenase: pdxA.
Step 6: 3-Amino-2-oxopropyl phosphate => Pyridoxine phosphate. Reaction R05838.
Step 7: Pyridoxine phosphate => Pyridoxal phosphate. Reaction R00278.

This pathway is Vitamin B6 metabolism - Hafnia alvei.
KEGG pathway hav00750
Class: Metabolism > Metabolism of cofactors and vitamins

## Modules complete in this genome
* Pyridoxal phosphate biosynthesis, erythrose-4P => pyridoxal-P (M00124)
